TRNA-queuosine biosynthesis in Campylobacter devanensis

Class: tRNA modification. Proteins placed by automatic annotation (unreviewed entries).

Member: preQ1 synthase (EC 1.7.1.13). Genes: queF (CIGN_0004, A0A1X9SQ68)
  7-aminomethyl-7-carbaguanine + 2 NADP(+) = 7-cyano-7-carbaguanine + 2 NADPH + 3 H(+) [RHEA:13409]
Member: tRNA-guanosine(34) preQ1 transglycosylase (EC 2.4.2.29). Genes: tgt (CIGN_0826, A0A1X9SS72)
  7-aminomethyl-7-carbaguanine + guanosine(34) in tRNA = 7-aminomethyl-7-carbaguanosine(34) in tRNA + guanine [RHEA:24104]
Member: S-adenosylmethionine:tRNA ribosyltransferase-isomerase (EC 2.4.99.17). Genes: queA (CIGN_1077, A0A1X9SSX3)
  7-aminomethyl-7-carbaguanosine(34) in tRNA + S-adenosyl-L-methionine = epoxyqueuosine(34) in tRNA + adenine + L-methionine + 2 H(+) [RHEA:32155]
Member: epoxyqueuosine reductase (EC 1.17.99.6). Genes: queH (CIGN_0391, A0A1X9SR66)
  epoxyqueuosine(34) in tRNA + AH2 = queuosine(34) in tRNA + A + H2O [RHEA:32159]
